L-alanine degradation via transaminase pathway in Protopolystoma xenopodis

Class: Amino-acid degradation. Proteins placed by automatic annotation (unreviewed entries).

Sub-pathway: pyruvate from L-alanine
Step 1 of 1: alanine transaminase (EC 2.6.1.2). Genes: PXEA_LOCUS9242 (A0A448WN21)
  L-alanine + 2-oxoglutarate = pyruvate + L-glutamate [RHEA:19453]
